Organism: Pseudomonas baltica. Proteins placed by automatic annotation (unreviewed entries).

Sub-pathway: menaquinol from 1,4-dihydroxy-2-naphthoate
Step 2 of 2: demethylmenaquinone methyltransferase (EC 2.1.1.163); 2-methoxy-6-polyprenyl-1,4-benzoquinol methylase (EC 2.1.1.201). Genes: ubiE (H7993_15720, A0A7X1KUI1)
  a 2-demethylmenaquinol + S-adenosyl-L-methionine = a menaquinol + S-adenosyl-L-homocysteine + H(+) [RHEA:42640]
  a 2-methoxy-6-(all-trans-polyprenyl)benzene-1,4-diol + S-adenosyl-L-methionine = a 5-methoxy-2-methyl-3-(all-trans-polyprenyl)benzene-1,4-diol + S-adenosyl-L-homocysteine + H(+) [RHEA:28286]

Pathway: menaquinone biosynthesis (quinol/quinone metabolism) in Pseudomonas baltica.
